Pyrroloquinoline quinone biosynthesis in Thermomonospora umbrina

Class: Cofactor biosynthesis. Proteins placed by automatic annotation (unreviewed entries).

Member: pyrroloquinoline-quinone synthase (EC 1.3.3.11). Genes: pqqC (DFJ69_3070, A0A3D9SPQ8)
  6-(2-amino-2-carboxyethyl)-7,8-dioxo-1,2,3,4,7,8-hexahydroquinoline-2,4-dicarboxylate + 3 O2 = pyrroloquinoline quinone + 2 H2O2 + 2 H2O + H(+) [RHEA:10692]
Member: PqqA peptide cyclase (EC 1.21.98.4). Genes: pqqE (DFJ69_3068, A0A3D9SX66)
  [PQQ precursor protein] + S-adenosyl-L-methionine = E-Y cross-linked-[PQQ precursor protein] + 5'-deoxyadenosine + L-methionine + H(+) [RHEA:56836]
Other members. Genes: DFJ69_3069 (A0A3D9SNP3), DFJ69_3072 (A0A3D9SNT5)
